Staphylococcus warneri NCTC11044
================================

Carbohydrate-active enzymes of this genome, by CAZy family (locus or protein name [GenBank protein]).
Taxonomy ID: 1292
Lineage: cellular organisms; Bacteria; Bacillati; Bacillota; Bacilli; Caryophanales; Staphylococcaceae; Staphylococcus
Glycoside Hydrolases (GH) in 15 proteins; GlycosylTransferases (GT) in 19 proteins; Carbohydrate Esterases (CE) in 1 proteins; Carbohydrate-Binding Modules (CBM) in 4 proteins

GH1
  NCTC11044_00256 (BglA) [VED71177.1]
  NCTC11044_00686 (LacG) [VED72265.1]
GH2
  NCTC11044_02394 (UidA) [VED77142.1]
GH3
  NCTC11044_02403 (Nag3) [VED77177.1]
GH13
  NCTC11044_01283 (MalL) [VED73839.1]
  NCTC11044_02296 (TreA) [VED76767.1]
GH25
  NCTC11044_02377 [VED77076.1]
GH32
  NCTC11044_00841 (ScrB) [VED72682.1]
GH73
  NCTC11044_00580 (Atl_1) [VED71953.1]
  NCTC11044_01781 (Atl_3) [VED75300.1]
  NCTC11044_01016 (Atl_2) [VED73072.1]
  NCTC11044_00205 [VED71073.1]
GH170
  NCTC11044_00568 [VED71921.1]
GHnc
  NCTC11044_00786 (SceD) [VED72535.1]
  NCTC11044_00442 (Scea_2) [VED71547.1]
GT2
  NCTC11044_00504 (Tagf_1) [VED71729.1]
  NCTC11044_02032 (YfdH) [VED76023.1]
  NCTC11044_02100 (TagX) [VED76220.1]
  NCTC11044_00379 (Kfoc_2) [VED71418.1]
  NCTC11044_00378 (Kfoc_1) [VED71416.1]
GT4
  NCTC11044_02347 (Tagf_4) [VED76961.1]
  NCTC11044_01324 (PimB) [VED73960.1]
  NCTC11044_00120 (Tage_1) [VED70907.1]
  NCTC11044_00508 (Tage_2) [VED71741.1]
  NCTC11044_02308 (Tage_3) [VED76811.1]
GT8
  NCTC11044_00119 [VED70905.1]
GT26
  NCTC11044_02104 (TagA) [VED76232.1]
GT28
  NCTC11044_01809 (UgtP) [VED75374.1]
  NCTC11044_01360 (MurG) [VED74064.1]
GT51
  NCTC11044_01060 (MrcA) [VED73199.1]
  NCTC11044_00913 (MgT) [VED72895.1]
  NCTC11044_01332 (PonA) [VED73984.1]
GT119
  NCTC11044_01719 (FtsW) [VED75116.1]
  NCTC11044_00798 (RodA) [VED72570.1]
CE9
  NCTC11044_02035 (NagA) [VED76032.1]
CBM50
  NCTC11044_01984 (Ssaa2_6) [VED75882.1]
  NCTC11044_01304 (EbpS) [VED73900.1]
CBM50+CBM50
  NCTC11044_02074 (SsaA) [VED76145.1]
CBM50+CBM50+CBM50
  NCTC11044_02310 (Sle1) [VED76820.1]